One subsystem of EMBL GEMs Streptomyces qinglanensis CGMCC 4 6825, a genome-scale metabolic model of Streptomyces qinglanensis CGMCC 4 6825: 118 reactions and 53 genes.
The model file names no subsystems; reactions are grouped by the subsystem or pathway that their identifiers have in BiGG, VMH, KEGG or MetaCyc, so a group may be only a fragment of its pathway.

- Acetoacetyl-ACP + H+ + NADPH ⇌ (3R)-3-Hydroxyacyl-[acyl-carrier protein] + NADP+ in the cytosol. 3-oxoacyl-[acyl-carrier-protein] reductase (n-C4:0) (EC 1.1.1.100), encoded by WP_074998512.1 or WP_074999200.1 or WP_074999497.1 or WP_074999747.1 or WP_074999748.1 or WP_075000934.1.
- (3R)-3-Hydroxyacyl-[acyl-carrier protein] → But-2-enoyl-[acyl-carrier protein] + H2O in the cytosol. 3-hydroxyacyl-[acyl-carrier-protein] dehydratase (n-C4:0) (EC 4.2.1.58), encoded by WP_079171898.1.
- But-2-enoyl-[acyl-carrier protein] + H+ + NADH → Butyryl-ACP (n-C4:0ACP) + NAD+ in the cytosol. Enoyl-[acyl-carrier-protein] reductase (NADH) (n-C4:0) (EC 2.3.1.-), encoded by WP_075001609.1.
- Butyryl-ACP (n-C4:0ACP) + H+ + Malonyl-[acyl-carrier protein] → 3-Oxohexanoyl-[acyl-carrier protein] + Acyl carrier protein + CO2 in the cytosol. 3-oxoacyl-[acyl-carrier-protein] synthase (n-C6:0) (EC 2.3.1.86), encoded by WP_074998589.1 or WP_079171917.1.
- 3-Oxohexanoyl-[acyl-carrier protein] + H+ + NADPH ⇌ (R)-3-Hydroxyhexanoyl-[acyl-carrier protein] + NADP+ in the cytosol. 3-oxoacyl-[acyl-carrier-protein] reductase (n-C6:0) (EC 2.3.1.86), encoded by WP_074998512.1 or WP_074999200.1 or WP_074999497.1 or WP_074999747.1 or WP_074999748.1 or WP_075000934.1.
- (R)-3-Hydroxyhexanoyl-[acyl-carrier protein] → H2O + Trans-Hex-2-enoyl-[acyl-carrier protein] in the cytosol. 3-hydroxyacyl-[acyl-carrier-protein] dehydratase (n-C6:0) (EC 4.2.1.59), encoded by WP_079171898.1.
- H+ + NADH + Trans-Hex-2-enoyl-[acyl-carrier protein] → Hexanoyl-ACP (n-C6:0ACP) + NAD+ in the cytosol. Enoyl-[acyl-carrier-protein] reductase (NADH) (n-C6:0) (EC 2.3.1.-), encoded by WP_075001609.1.
- H+ + Hexanoyl-ACP (n-C6:0ACP) + Malonyl-[acyl-carrier protein] → 3-Oxooctanoyl-[acyl-carrier protein] + Acyl carrier protein + CO2 in the cytosol. 3-oxoacyl-[acyl-carrier-protein] synthase (n-C8:0) (EC 2.3.1.86), encoded by WP_074998589.1 or WP_079171917.1.
- 3-Oxooctanoyl-[acyl-carrier protein] + H+ + NADPH ⇌ (R)-3-Hydroxyoctanoyl-[acyl-carrier protein] + NADP+ in the cytosol. 3-oxoacyl-[acyl-carrier-protein] reductase (n-C8:0) (EC 2.3.1.86), encoded by WP_074998512.1 or WP_074999200.1 or WP_074999497.1 or WP_074999747.1 or WP_074999748.1 or WP_075000934.1.
- (R)-3-Hydroxyoctanoyl-[acyl-carrier protein] → H2O + Trans-Oct-2-enoyl-[acyl-carrier protein] in the cytosol. 3-hydroxyacyl-[acyl-carrier-protein] dehydratase (n-C8:0) (EC 4.2.1.59), encoded by WP_079171898.1.
- H+ + NADH + Trans-Oct-2-enoyl-[acyl-carrier protein] → NAD+ + Octanoyl-ACP (n-C8:0ACP) in the cytosol. Enoyl-[acyl-carrier-protein] reductase (NADH) (n-C8:0) (EC 2.3.1.-), encoded by WP_075001609.1.
- H+ + Malonyl-[acyl-carrier protein] + Octanoyl-ACP (n-C8:0ACP) → 3-Oxodecanoyl-[acyl-carrier protein] + Acyl carrier protein + CO2 in the cytosol. 3-oxoacyl-[acyl-carrier-protein] synthase (n-C10:0) (EC 2.3.1.86), encoded by WP_074998589.1 or WP_079171917.1.
- 3-Oxodecanoyl-[acyl-carrier protein] + H+ + NADPH ⇌ (R)-3-Hydroxydecanoyl-[acyl-carrier protein] + NADP+ in the cytosol. 3-oxoacyl-[acyl-carrier-protein] reductase (n-C10:0) (EC 2.3.1.86), encoded by WP_074998512.1 or WP_074999200.1 or WP_074999497.1 or WP_074999747.1 or WP_074999748.1 or WP_075000934.1.
- (R)-3-Hydroxydecanoyl-[acyl-carrier protein] → H2O + Trans-Dec-2-enoyl-[acyl-carrier protein] in the cytosol. 3-hydroxyacyl-[acyl-carrier-protein] dehydratase (n-C10:0) (EC 4.2.1.59), encoded by WP_079171898.1.
- H+ + NADH + Trans-Dec-2-enoyl-[acyl-carrier protein] → Decanoyl-ACP (n-C10:0ACP) + NAD+ in the cytosol. Enoyl-[acyl-carrier-protein] reductase (NADH) (n-C10:0) (EC 2.3.1.-), encoded by WP_075001609.1.
- Decanoyl-ACP (n-C10:0ACP) + H+ + Malonyl-[acyl-carrier protein] → 3-Oxododecanoyl-[acyl-carrier protein] + Acyl carrier protein + CO2 in the cytosol. 3-oxoacyl-[acyl-carrier-protein] synthase (n-C12:0) (EC 2.3.1.86), encoded by WP_074998589.1 or WP_079171917.1.
- 3-Oxododecanoyl-[acyl-carrier protein] + H+ + NADPH ⇌ (R)-3-Hydroxydodecanoyl-[acyl-carrier protein] + NADP+ in the cytosol. 3-oxoacyl-[acyl-carrier-protein] reductase (n-C12:0) (EC 2.3.1.86), encoded by WP_074998512.1 or WP_074999200.1 or WP_074999497.1 or WP_074999747.1 or WP_074999748.1 or WP_075000934.1.
- (R)-3-Hydroxydodecanoyl-[acyl-carrier protein] → H2O + Trans-Dodec-2-enoyl-[acyl-carrier protein] in the cytosol. 3-hydroxyacyl-[acyl-carrier-protein] dehydratase (n-C12:0) (EC 4.2.1.59), encoded by WP_079171898.1.
- H+ + NADH + Trans-Dodec-2-enoyl-[acyl-carrier protein] → Dodecanoyl-ACP (n-C12:0ACP) + NAD+ in the cytosol. Enoyl-[acyl-carrier-protein] reductase (NADH) (n-C12:0) (EC 2.3.1.-), encoded by WP_075001609.1.
- Dodecanoyl-ACP (n-C12:0ACP) + H+ + Malonyl-[acyl-carrier protein] → 3-Oxotetradecanoyl-[acyl-carrier protein] + Acyl carrier protein + CO2 in the cytosol. 3-oxoacyl-[acyl-carrier-protein] synthase (n-C14:0) (EC 2.3.1.86), encoded by WP_074998589.1 or WP_079171917.1.
- 3-Oxotetradecanoyl-[acyl-carrier protein] + H+ + NADPH ⇌ (R)-3-Hydroxytetradecanoyl-[acyl-carrier protein] + NADP+ in the cytosol. 3-oxoacyl-[acyl-carrier-protein] reductase (n-C14:0) (EC 2.3.1.86), encoded by WP_074998512.1 or WP_074999200.1 or WP_074999497.1 or WP_074999747.1 or WP_074999748.1 or WP_075000934.1.
- (R)-3-Hydroxytetradecanoyl-[acyl-carrier protein] → H2O + Trans-Tetradec-2-enoyl-[acyl-carrier protein] in the cytosol. 3-hydroxyacyl-[acyl-carrier-protein] dehydratase (n-C14:0) (EC 4.2.1.59), encoded by WP_079171898.1.
- H+ + NADH + Trans-Tetradec-2-enoyl-[acyl-carrier protein] → Myristoyl-ACP (n-C14:0ACP) + NAD+ in the cytosol. Enoyl-[acyl-carrier-protein] reductase (NADH) (n-C14:0) (EC 2.3.1.-), encoded by WP_075001609.1.
- H+ + Malonyl-[acyl-carrier protein] + Myristoyl-ACP (n-C14:0ACP) → 3-Oxohexadecanoyl-[acyl-carrier protein] + Acyl carrier protein + CO2 in the cytosol. 3-oxoacyl-[acyl-carrier-protein] synthase (n-C16:0) (EC 2.3.1.86), encoded by WP_074998589.1 or WP_079171917.1.
- 3-Oxohexadecanoyl-[acyl-carrier protein] + H+ + NADPH ⇌ R-3-hydroxypalmitoyl-[acyl-carrier protein] + NADP+ in the cytosol. 3-oxoacyl-[acyl-carrier-protein] reductase (n-C16:0) (EC 2.3.1.86), encoded by WP_074998512.1 or WP_074999200.1 or WP_074999497.1 or WP_074999747.1 or WP_074999748.1 or WP_075000934.1.
- R-3-hydroxypalmitoyl-[acyl-carrier protein] → H2O + Trans-Hexadec-2-enoyl-[acyl-carrier protein] in the cytosol. 3-hydroxyacyl-[acyl-carrier-protein] dehydratase (n-C16:0) (EC 4.2.1.59), encoded by WP_079171898.1.
- H+ + NADH + Trans-Hexadec-2-enoyl-[acyl-carrier protein] → NAD+ + Palmitoyl-ACP (n-C16:0ACP) in the cytosol. Enoyl-[acyl-carrier-protein] reductase (NADH) (n-C16:0) (EC 1.3.1.9), encoded by WP_075001609.1.
- H+ + Malonyl-[acyl-carrier protein] + Palmitoyl-ACP (n-C16:0ACP) → 3-Oxooctadecanoyl-[acyl-carrier protein] + Acyl carrier protein + CO2 in the cytosol. 3-oxoacyl-[acyl-carrier-protein] synthase (n-C18:0) (EC 2.3.1.41), encoded by WP_074998589.1 or WP_079171917.1.
- 3-Oxooctadecanoyl-[acyl-carrier protein] + H+ + NADPH ⇌ (R)-3-Hydroxyoctadecanoyl-[acyl-carrier protein] + NADP+ in the cytosol. 3-oxoacyl-[acyl-carrier-protein] reductase (n-C18:0) (EC 1.1.1.100), encoded by WP_074998512.1 or WP_074999200.1 or WP_074999497.1 or WP_074999747.1 or WP_074999748.1 or WP_075000934.1.
- (R)-3-Hydroxyoctadecanoyl-[acyl-carrier protein] → H2O + Trans-octadec-2-enoyl-[acyl-carrier protein] in the cytosol. 3-hydroxyacyl-[acyl-carrier-protein] dehydratase (n-C18:0) (EC 4.2.1.61), encoded by WP_079171898.1.
- H+ + NADH + Trans-octadec-2-enoyl-[acyl-carrier protein] → NAD+ + Octadecanoyl-ACP (n-C18:0ACP) in the cytosol. Enoyl-[acyl-carrier-protein] reductase (NADH) (n-C18:0) (EC 1.3.1.9), encoded by WP_075001609.1.
- Acyl carrier protein + ATP + Tetradecanoate (n-C14:0) → AMP + Myristoyl-ACP (n-C14:0ACP) + Diphosphate in the cytosol. Acyl-[acyl-carrier-protein] synthetase (n-C14:0) (EC 6.2.1.20), encoded by WP_075000092.1.
- Acyl carrier protein + ATP + Tetradecenoate (n-C14:1) → AMP + Diphosphate + Cis-tetradec-7-enoyl-[acyl-carrier protein] (n-C14:1) in the cytosol. Acyl-[acyl-carrier-protein] synthetase  (n-C14:1) (EC 6.2.1.20), encoded by WP_075000092.1.
- H+ + Malonyl-[acyl-carrier protein] + Cis-tetradec-7-enoyl-[acyl-carrier protein] (n-C14:1) → 3-oxo-cis-palm-9-eoyl-[acyl-carrier protein] + Acyl carrier protein + CO2 in the cytosol. 3-oxoacyl-[acyl-carrier-protein] synthase (n-C16:1) (EC 2.3.1.41), encoded by WP_074998589.1 or WP_079171917.1.
- 3-oxo-cis-palm-9-eoyl-[acyl-carrier protein] + H+ + NADPH → (R)-3-hydroxy-cis-palm-9-eoyl-[acyl-carrier protein] + NADP+ in the cytosol. 3-oxoacyl-[acyl-carrier-protein] reductase (n-C16:1) (EC 1.1.1.100), encoded by WP_074998512.1 or WP_074999200.1 or WP_074999497.1 or WP_074999747.1 or WP_074999748.1 or WP_075000934.1.
- (R)-3-hydroxy-cis-palm-9-eoyl-[acyl-carrier protein] → H2O + Trans-3-cis-9-palmitoleoyl-[acyl-carrier protein] in the cytosol. 3-hydroxyacyl-[acyl-carrier-protein] dehydratase (n-C16:1) (EC 4.2.1.61), encoded by WP_079171898.1.
- H+ + NADH + Trans-3-cis-9-palmitoleoyl-[acyl-carrier protein] → Cis-hexadec-9-enoyl-[acyl-carrier protein] (n-C16:1) + NAD+ in the cytosol. Enoyl-[acyl-carrier-protein] reductase (NADH) (n-C16:1) (EC 1.3.1.9), encoded by WP_075001609.1.
- H+ + Cis-hexadec-9-enoyl-[acyl-carrier protein] (n-C16:1) + Malonyl-[acyl-carrier protein] → 3-oxo-cis-vacc-11-enoyl-[acyl-carrier protein] + Acyl carrier protein + CO2 in the cytosol. 3-oxoacyl-[acyl-carrier-protein] synthase (n-C18:1) (EC 2.3.1.179), encoded by WP_074998589.1 or WP_079171917.1.
- 3-oxo-cis-vacc-11-enoyl-[acyl-carrier protein] + H+ + NADPH → (R)-3-hydroxy-cis-vacc-11-enoyl-[acyl-carrier protein] + NADP+ in the cytosol. 3-oxoacyl-[acyl-carrier-protein] reductase (n-C18:1) (EC 1.1.1.100), encoded by WP_074998512.1 or WP_074999200.1 or WP_074999497.1 or WP_074999747.1 or WP_074999748.1 or WP_075000934.1.
- (R)-3-hydroxy-cis-vacc-11-enoyl-[acyl-carrier protein] → H2O + Trans-3-cis-11-vacceoyl-[acyl-carrier protein] in the cytosol. 3-hydroxyacyl-[acyl-carrier-protein] dehydratase (n-C18:1) (EC 4.2.1.61), encoded by WP_079171898.1.
- H+ + NADH + Trans-3-cis-11-vacceoyl-[acyl-carrier protein] → NAD+ + Cis-octadec-11-enoyl-[acyl-carrier protein] (n-C18:1) in the cytosol. Enoyl-[acyl-carrier-protein] reductase (NADH) (n-C18:1) (EC 1.3.1.9), encoded by WP_075001609.1.
- Acyl carrier protein + ATP + Hexadecanoate (n-C16:0) → AMP + Palmitoyl-ACP (n-C16:0ACP) + Diphosphate in the cytosol. Acyl-[acyl-carrier-protein] synthetase  (n-C16:0) (EC 6.2.1.20), encoded by WP_075000092.1.
- Acyl carrier protein + ATP + Hexadecenoate (n-C16:1) → AMP + Cis-hexadec-9-enoyl-[acyl-carrier protein] (n-C16:1) + Diphosphate in the cytosol. Acyl-[acyl-carrier-protein] synthetase  (n-C16:1), encoded by WP_075000092.1.
- Acyl carrier protein + ATP + Octadecenoate (n-C18:1) → AMP + Cis-octadec-11-enoyl-[acyl-carrier protein] (n-C18:1) + Diphosphate in the cytosol. Acyl-[acyl-carrier-protein] synthetase  (n-C18:1), encoded by WP_075000092.1.
- Acyl carrier protein + ATP + Octadecanoate (n-C18:0) → AMP + Octadecanoyl-ACP (n-C18:0ACP) + Diphosphate in the cytosol. Acyl-[acyl-carrier-protein] synthetase  (n-C18:0) (EC 6.2.1.20), encoded by WP_075000092.1.
- Acyl carrier protein + ATP + Dodecanoate (n-C12:0) → AMP + Dodecanoyl-ACP (n-C12:0ACP) + Diphosphate in the cytosol. Acyl-[acyl-carrier-protein] synthetase  (n-C12:0) (EC 6.2.1.), encoded by WP_075000092.1.
- Acyl carrier protein + ATP + Decanoate (n-C10:0) → AMP + Decanoyl-ACP (n-C10:0ACP) + Diphosphate in the cytosol. Acyl-[acyl-carrier-protein] synthetase  (n-C10:0) (EC 6.2.1.20), encoded by WP_075000092.1.
- Acyl carrier protein + ATP + Octanoate (n-C8:0) → AMP + Octanoyl-ACP (n-C8:0ACP) + Diphosphate in the cytosol. Acyl-[acyl-carrier-protein] synthetase  (n-C8:0) (EC 6.2.1.), encoded by WP_075000092.1.
- Trans-Dec-2-enoyl-[acyl-carrier protein] ⇌ Cis-dec-3-enoyl-[acyl-carrier protein] (n-C10:1) in the cytosol. Trans-2-decenoyl-ACP isomerase, encoded by WP_079171898.1.
- Cis-dec-3-enoyl-[acyl-carrier protein] (n-C10:1) + H+ + Malonyl-[acyl-carrier protein] → 3-oxo-cis-dodec-5-enoyl-[acyl-carrier protein] + Acyl carrier protein + CO2 in the cytosol. 3-oxoacyl-[acyl-carrier-protein] synthase (n-C12:1) (EC 2.3.1.41), encoded by WP_074998589.1 or WP_079171917.1.
- 3-oxo-cis-dodec-5-enoyl-[acyl-carrier protein] + H+ + NADPH → (R)-3-hydroxy-cis-dodec-5-enoyl-[acyl-carrier protein] + NADP+ in the cytosol. 3-oxoacyl-[acyl-carrier-protein] reductase (n-C12:1) (EC 1.1.1.100), encoded by WP_074998512.1 or WP_074999200.1 or WP_074999497.1 or WP_074999747.1 or WP_074999748.1 or WP_075000934.1.
- (R)-3-hydroxy-cis-dodec-5-enoyl-[acyl-carrier protein] → H2O + Trans-3-cis-5-dodecenoyl-[acyl-carrier protein] in the cytosol. 3-hydroxyacyl-[acyl-carrier-protein] dehydratase (n-C12:1) (EC 4.2.1.61), encoded by WP_079171898.1.
- H+ + NADH + Trans-3-cis-5-dodecenoyl-[acyl-carrier protein] → Cis-dodec-5-enoyl-[acyl-carrier protein] (n-C12:1) + NAD+ in the cytosol. Enoyl-[acyl-carrier-protein] reductase (NADH) (n-C12:1) (EC 1.3.1.9), encoded by WP_075001609.1.
- Cis-dodec-5-enoyl-[acyl-carrier protein] (n-C12:1) + H+ + Malonyl-[acyl-carrier protein] → 3-oxo-cis-myristol-7-eoyl-[acyl-carrier protein] + Acyl carrier protein + CO2 in the cytosol. 3-oxoacyl-[acyl-carrier-protein] synthase (n-C14:1) (EC 2.3.1.41), encoded by WP_074998589.1 or WP_079171917.1.
- 3-oxo-cis-myristol-7-eoyl-[acyl-carrier protein] + H+ + NADPH → (R)-3-hydroxy-cis-myristol-7-eoyl-[acyl-carrier protein] + NADP+ in the cytosol. 3-oxoacyl-[acyl-carrier-protein] reductase (n-C14:1) (EC 1.1.1.100), encoded by WP_074998512.1 or WP_074999200.1 or WP_074999497.1 or WP_074999747.1 or WP_074999748.1 or WP_075000934.1.
- (R)-3-hydroxy-cis-myristol-7-eoyl-[acyl-carrier protein] → H2O + Trans-3-cis-7-myristoleoyl-[acyl-carrier protein] in the cytosol. 3-hydroxyacyl-[acyl-carrier-protein] dehydratase (n-C14:1) (EC 4.2.1.61), encoded by WP_079171898.1.
- H+ + NADH + Trans-3-cis-7-myristoleoyl-[acyl-carrier protein] → NAD+ + Cis-tetradec-7-enoyl-[acyl-carrier protein] (n-C14:1) in the cytosol. Enoyl-[acyl-carrier-protein] reductase (NADH) (n-C14:1) (EC 1.3.1.9), encoded by WP_075001609.1.
- 2 D-Alanine + ATP ⇌ ADP + D-Alanyl-D-alanine + H+ + Phosphate in the cytosol. D-alanine-D-alanine ligase (reversible) (EC 6.3.2.4), encoded by WP_075002482.1.
- D-Alanyl-D-alanine + ATP + UDP-N-acetylmuramoyl-L-alanyl-D-gamma-glutamyl-meso-2,6-diaminopimelate → ADP + H+ + Phosphate + UDP-N-acetylmuramoyl-L-alanyl-D-glutamyl-meso-2,6-diaminopimeloyl-D-alanyl-D-alanine in the cytosol. UDP-N-acetylmuramoyl-L-alanyl-D-glutamyl-meso-2,6-diaminopimeloyl-D-alanyl-D-alanine synthetase (EC 6.3.2.10), encoded by WP_074998299.1.
- Undecaprenyl phosphate + UDP-N-acetylmuramoyl-L-alanyl-D-glutamyl-meso-2,6-diaminopimeloyl-D-alanyl-D-alanine → Undecaprenyl-diphospho-N-acetylmuramoyl-L-alanyl-D-glutamyl-meso-2,6-diaminopimeloyl-D-alanyl-D-alanine + UMP in the cytosol. Phospho-N-acetylmuramoyl-pentapeptide-transferase (meso-2,6-diaminopimelate) (EC 2.7.8.13), encoded by WP_074998298.1.
- UDP-N-acetyl-D-glucosamine + Undecaprenyl-diphospho-N-acetylmuramoyl-L-alanyl-D-glutamyl-meso-2,6-diaminopimeloyl-D-alanyl-D-alanine → H+ + Undecaprenyl-diphospho-N-acetylmuramoyl-(N-acetylglucosamine)-L-ala-D-glu-meso-2,6-diaminopimeloyl-D-ala-D-ala + UDP in the cytosol. UDP-N-acetylglucosamine-N-acetylmuramyl-(pentapeptide)pyrophosphoryl-undecaprenol N-acetylglucosamine transferase (EC 2.4.1.227), encoded by WP_074998295.1.
- Undecaprenyl-diphospho-N-acetylmuramoyl-(N-acetylglucosamine)-L-ala-D-glu-meso-2,6-diaminopimeloyl-D-ala-D-ala [cytosol] ⇌ Undecaprenyl-diphospho-N-acetylmuramoyl-(N-acetylglucosamine)-L-ala-D-glu-meso-2,6-diaminopimeloyl-D-ala-D-ala [extracellular space]. PBP substrate translocator, encoded by WP_074999842.1.
- Two linked disacharide pentapeptide murein units (uncrosslinked, middle of chain) + Undecaprenyl-diphospho-N-acetylmuramoyl-(N-acetylglucosamine)-L-ala-D-glu-meso-2,6-diaminopimeloyl-D-ala-D-ala → H+ + Three linked disacharide pentapeptide murein units (uncrosslinked, middle of chain) + Undecaprenyl diphosphate in the extracellular space. Murein polymerizing transglycosylase 2 (three linked units), encoded by WP_075001509.1.
- Three linked disacharide pentapeptide murein units (uncrosslinked, middle of chain) → 2 D-Alanine + Three disacharide linked murein units (pentapeptide crosslinked tetrapeptide (A2pm->D-ala) tetrapeptide corsslinked tetrapeptide (A2pm->D-ala)) (middle of chain) in the extracellular space. Murein crosslinking transpeptidase 1A:(A2pm->D-ala) (periplasm), encoded by WP_075001509.1.
- H2O + Three disacharide linked murein units (pentapeptide crosslinked tetrapeptide (A2pm->D-ala) tetrapeptide corsslinked tetrapeptide (A2pm->D-ala)) (middle of chain) → D-Alanine + Three disacharide linked murein units (tetrapeptide crosslinked tetrapeptide (A2pm->D-ala) & tetrapeptide corsslinked tetrapeptide (A2pm->D-ala)) (middle of chain) in the extracellular space. Murein D,D-carboxypeptidase (murein5px4px4p) (periplasm) (EC 3.4.16.4), encoded by WP_074998883.1 or WP_074999262.1.
- 2 Undecaprenyl-diphospho-N-acetylmuramoyl-(N-acetylglucosamine)-L-ala-D-glu-meso-2,6-diaminopimeloyl-D-ala-D-ala → 2 H+ + Two linked disacharide pentapeptide murein units (uncrosslinked, middle of chain) + 2 Undecaprenyl diphosphate in the extracellular space. Murein polymerizing transglycosylase, encoded by WP_075001509.1.
- Two linked disacharide pentapeptide murein units (uncrosslinked, middle of chain) → D-Alanine + Two disacharide linked murein units, pentapeptide crosslinked tetrapeptide (A2pm->D-ala) (middle of chain) in the extracellular space. Murein crosslinking transpeptidase 1A:(A2pm->D-ala) (periplasm), encoded by WP_075001509.1.
- H2O + Two disacharide linked murein units, pentapeptide crosslinked tetrapeptide (A2pm->D-ala) (middle of chain) → D-Alanine + Two disacharide linked murein units, tetrapeptide corsslinked tetrapeptide (A2pm->D-ala) (middle of chain) in the extracellular space. Murein D,D-carboxypeptidase (murein5px4p) (periplasm) (EC 3.4.16.4), encoded by WP_074998883.1 or WP_074999262.1.
- Two linked disacharide pentapeptide murein units (uncrosslinked, middle of chain) → D-Alanyl-D-alanine + Two disacharide linked murein units, pentapeptide corsslinked tripeptide (A2pm->A2pm) (middle of chain) in the extracellular space. Murein crosslinking transpeptidase 1B:(A2pm->A2pm) (periplasm), encoded by WP_075001509.1.
- H2O + Two linked disacharide pentapeptide murein units (uncrosslinked, middle of chain) → D-Alanine + Two linked disacharide pentapeptide and tetrapeptide murein units (uncrosslinked, middle of chain) in the extracellular space. Murein D,D-carboxypeptidase (murein5p5p) (periplasm) (EC 3.4.16.4), encoded by WP_074998883.1 or WP_074999262.1.
- H2O + Two linked disacharide pentapeptide and tetrapeptide murein units (uncrosslinked, middle of chain) → D-Alanine + Two linked disacharide tetrapeptide murein units (uncrosslinked, middle of chain) in the extracellular space. Murein D,D-carboxypeptidase (murein5p4p) (periplasm) (EC 3.4.16.4), encoded by WP_074998883.1 or WP_074999262.1.
- Ethanolamine → Acetaldehyde + Ammonium in the cytosol. Ethanolamine ammonia-lyase (EC 4.3.1.7), no gene assigned.
- ATP [cytosol] + CoA [cytosol] + Decanoate (n-C10:0) [periplasm] + H+ [periplasm] → AMP [cytosol] + Decanoyl-CoA (n-C10:0CoA) [cytosol] + H+ [cytosol] + Diphosphate [cytosol]. Fatty-acid-CoA ligase (decanoate transport via vectoral Co-A coupling), encoded by WP_074999173.1 or WP_075000565.1 or WP_075002985.1 or WP_079171902.1 or WP_079171928.1 or WP_079172072.1.
- Decanoyl-CoA (n-C10:0CoA) + H2O → CoA + Decanoate (n-C10:0) + H+ in the cytosol. Fatty-acid-CoA thioesterase (decanoate) (EC 3.1.2.2), encoded by WP_075001086.1 or WP_075001462.1.
- ATP [cytosol] + CoA [cytosol] + Dodecanoate (n-C12:0) [periplasm] + H+ [periplasm] → AMP [cytosol] + Dodecanoyl-CoA (n-C12:0CoA) [cytosol] + H+ [cytosol] + Diphosphate [cytosol]. Fatty-acid-CoA ligase (dodecanoate transport via vectoral Co-A coupling), encoded by WP_074999173.1 or WP_075000565.1 or WP_075002985.1 or WP_079171902.1 or WP_079171928.1 or WP_079172072.1.
- Dodecanoyl-CoA (n-C12:0CoA) + H2O → CoA + Dodecanoate (n-C12:0) + H+ in the cytosol. Fatty-acid-CoA thioesterase (dodecanoate) (EC 3.1.2.2), encoded by WP_075001086.1 or WP_075001462.1.
- ATP [cytosol] + CoA [cytosol] + H+ [periplasm] + Tetradecanoate (n-C14:0) [periplasm] → AMP [cytosol] + H+ [cytosol] + Diphosphate [cytosol] + Tetradecanoyl-CoA (n-C14:0CoA) [cytosol]. Fatty-acid-CoA ligase (tetradecanoate transport via vectoral Co-A coupling), encoded by WP_074999173.1 or WP_075000565.1 or WP_075002985.1 or WP_079171902.1 or WP_079171928.1 or WP_079172072.1.
- H2O + Tetradecanoyl-CoA (n-C14:0CoA) → CoA + H+ + Tetradecanoate (n-C14:0) in the cytosol. Fatty-acid-CoA thioesterase (tetradecanoate) (EC 3.1.2.2), encoded by WP_075001086.1 or WP_075001462.1 or WP_075002263.1.
- ATP [cytosol] + CoA [cytosol] + H+ [periplasm] + Tetradecenoate (n-C14:1) [periplasm] → AMP [cytosol] + H+ [cytosol] + Diphosphate [cytosol] + Tetradecenoyl-CoA (n-C14:1CoA) [cytosol]. Fatty-acid-CoA ligase (tetradecenoate transport via vectoral Co-A coupling), encoded by WP_074999173.1 or WP_075000565.1 or WP_075002985.1 or WP_079171902.1 or WP_079172072.1.
- H2O + Tetradecenoyl-CoA (n-C14:1CoA) → CoA + H+ + Tetradecenoate (n-C14:1) in the cytosol. Fatty-acid-CoA thioesterase (tetradecenoate), encoded by WP_075001086.1 or WP_075001462.1.
- ATP [cytosol] + CoA [cytosol] + H+ [periplasm] + Hexadecanoate (n-C16:0) [periplasm] → AMP [cytosol] + H+ [cytosol] + Palmitoyl-CoA (n-C16:0CoA) [cytosol] + Diphosphate [cytosol]. Fatty-acid-CoA ligase (hexadecanoate transport via vectoral Co-A coupling), encoded by WP_074999173.1 or WP_075000565.1 or WP_075002985.1 or WP_079171902.1 or WP_079171928.1 or WP_079172072.1.
- H2O + Palmitoyl-CoA (n-C16:0CoA) → CoA + H+ + Hexadecanoate (n-C16:0) in the cytosol. Fatty-acid-CoA thioesterase (hexadecanoate) (EC 3.1.2.22), encoded by WP_075001086.1 or WP_075001462.1 or WP_075002263.1.
- ATP [cytosol] + CoA [cytosol] + H+ [periplasm] + Hexadecenoate (n-C16:1) [periplasm] → AMP [cytosol] + H+ [cytosol] + Hexadecenoyl-CoA (n-C16:1CoA) [cytosol] + Diphosphate [cytosol]. Fatty-acid-CoA ligase (hexadecenoate transport via vectoral Co-A coupling), encoded by WP_074999173.1 or WP_075000565.1 or WP_075002985.1 or WP_079171902.1 or WP_079172072.1.
- H2O + Hexadecenoyl-CoA (n-C16:1CoA) → CoA + H+ + Hexadecenoate (n-C16:1) in the cytosol. Fatty-acid-CoA thioesterase (hexadecenoate), encoded by WP_075001086.1 or WP_075001462.1 or WP_075002263.1.
- ATP [cytosol] + CoA [cytosol] + H+ [periplasm] + Octadecanoate (n-C18:0) [periplasm] → AMP [cytosol] + H+ [cytosol] + Diphosphate [cytosol] + Stearoyl-CoA (n-C18:0CoA) [cytosol]. Fatty-acid-CoA ligase (octadecanoate transport via vectoral Co-A coupling), encoded by WP_074999173.1 or WP_075000565.1 or WP_075002985.1 or WP_079171902.1 or WP_079172072.1.
- H2O + Stearoyl-CoA (n-C18:0CoA) → CoA + H+ + Octadecanoate (n-C18:0) in the cytosol. Fatty-acid-CoA thioesterase (octadecanoate) (EC 3.1.2.2), encoded by WP_075001086.1 or WP_075001462.1.
- ATP [cytosol] + CoA [cytosol] + H+ [periplasm] + Octadecenoate (n-C18:1) [periplasm] → AMP [cytosol] + H+ [cytosol] + Octadecenoyl-CoA (n-C18:1CoA) [cytosol] + Diphosphate [cytosol]. Fatty-acid-CoA ligase (octadecenoate transport via vectoral Co-A coupling), encoded by WP_074999173.1 or WP_075000565.1 or WP_075002985.1 or WP_079171902.1 or WP_079172072.1.
- H2O + Octadecenoyl-CoA (n-C18:1CoA) → CoA + H+ + Octadecenoate (n-C18:1) in the cytosol. Fatty-acid-CoA thioesterase (octadecenoate), encoded by WP_075001086.1 or WP_075001462.1.
- ATP [cytosol] + CoA [cytosol] + H+ [periplasm] + Hexanoate (n-C6:0) [periplasm] → AMP [cytosol] + H+ [cytosol] + Hexanoyl-CoA (n-C6:0CoA) [cytosol] + Diphosphate [cytosol]. Fatty-acid-CoA ligase (hexanoate transport via vectoral Co-A coupling), encoded by WP_074999173.1 or WP_075000565.1 or WP_075002985.1 or WP_079171902.1 or WP_079171928.1 or WP_079172072.1.
- H2O + Hexanoyl-CoA (n-C6:0CoA) → CoA + H+ + Hexanoate (n-C6:0) in the cytosol. Fatty-acid-CoA thioesterase (hexanoate), encoded by WP_075001086.1 or WP_075001462.1.
- ATP [cytosol] + CoA [cytosol] + H+ [periplasm] + Octanoate (n-C8:0) [periplasm] → AMP [cytosol] + H+ [cytosol] + Octanoyl-CoA (n-C8:0CoA) [cytosol] + Diphosphate [cytosol]. Fatty-acid-CoA ligase (octanoate transport via vectoral Co-A coupling), encoded by WP_074999173.1 or WP_075000565.1 or WP_075002985.1 or WP_079171902.1 or WP_079171928.1 or WP_079172072.1.
- H2O + Octanoyl-CoA (n-C8:0CoA) → CoA + H+ + Octanoate (n-C8:0) in the cytosol. Fatty-acid-CoA thioesterase (octanoate), encoded by WP_075001086.1 or WP_075001462.1.
- Acetyl-CoA + D-Glucosamine 1-phosphate → N-Acetyl-D-glucosamine 1-phosphate + CoA + H+ in the cytosol. Glucosamine-1-phosphate N-acetyltransferase (EC 2.3.1.157), encoded by WP_075002327.1.
- N-Acetyl-D-glucosamine 1-phosphate + H+ + UTP → Diphosphate + UDP-N-acetyl-D-glucosamine in the cytosol. UDP-N-acetylglucosamine diphosphorylase (EC 2.7.7.23), encoded by WP_075002327.1.
- Phosphoenolpyruvate + UDP-N-acetyl-D-glucosamine → Phosphate + UDP-N-acetyl-3-O-(1-carboxyvinyl)-D-glucosamine in the cytosol. UDP-N-acetylglucosamine 1-carboxyvinyltransferase (EC 2.5.1.7), encoded by WP_074999905.1 or WP_075003543.1.
- H+ + NADPH + UDP-N-acetyl-3-O-(1-carboxyvinyl)-D-glucosamine → NADP+ + UDP-N-acetylmuramate in the cytosol. UDP-N-acetylenolpyruvoylglucosamine reductase (EC 1.3.1.98), encoded by WP_075003449.1.
- L-Alanine + ATP + UDP-N-acetylmuramate → ADP + H+ + Phosphate + UDP-N-acetylmuramoyl-L-alanine in the cytosol. UDP-N-acetylmuramoyl-L-alanine synthetase (EC 6.3.2.8), encoded by WP_074999929.1.
- ATP + D-Glutamate + UDP-N-acetylmuramoyl-L-alanine → ADP + H+ + Phosphate + UDP-N-acetylmuramoyl-L-alanyl-D-glutamate in the cytosol. UDP-N-acetylmuramoyl-L-alanyl-D-glutamate synthetase (EC 6.3.2.9), encoded by WP_079171679.1.
- Meso-2,6-Diaminoheptanedioate + ATP + UDP-N-acetylmuramoyl-L-alanyl-D-glutamate → ADP + H+ + Phosphate + UDP-N-acetylmuramoyl-L-alanyl-D-gamma-glutamyl-meso-2,6-diaminopimelate in the cytosol. UDP-N-acetylmuramoyl-L-alanyl-D-glutamyl-meso-2,6-diaminopimelate synthetase (EC 6.3.2.13), encoded by WP_074998749.1 or WP_074999686.1.
- CTP + D-Glucose 1-phosphate + H+ ⇌ Diphosphate + CDP-glucose in the cytosol. Alpha-D-glucose cytidylyltransferase (EC 2.7.7.33), encoded by WP_075001047.1.
- CDP-glucose → H2O + CDP-4-dehydro-6-deoxy-D-glucose in the cytosol. CDP glucose 4 6 dehydratase (EC 4.2.1.45), no gene assigned.
- H+ + NADH + CDP-4-dehydro-6-deoxy-D-glucose → H2O + NAD+ + CDP-4-dehydro-3-6-dideoxy-D-glucose in the cytosol. CDP 4 dehydro 6 deoxyglucose reductase, no gene assigned.
- H+ + NADH + CDP-4-dehydro-3-6-dideoxy-D-glucose → NAD+ + CDP-abequose in the cytosol. CDP abequose synthase, no gene assigned.
- DTTP + D-Glucose 1-phosphate + H+ → DTDPglucose + Diphosphate in the cytosol. Glucose-1-phosphate thymidylyltransferase (EC 2.7.7.24), encoded by WP_075001047.1.
- DTDPglucose → DTDP-4-dehydro-6-deoxy-D-glucose + H2O in the cytosol. DTDPglucose 4,6-dehydratase (EC 4.2.1.46), encoded by WP_074998085.1.
- DTDP-4-dehydro-6-deoxy-D-glucose → DTDP-4-dehydro-6-deoxy-L-mannose in the cytosol. DTDP-4-dehydrorhamnose 3,5-epimerase (EC 5.1.3.13), encoded by WP_075001041.1.
- DTDP-4-dehydro-6-deoxy-L-mannose + H+ + NADPH → DTDP-L-rhamnose + NADP+ in the cytosol. DTDP-4-dehydrorhamnose reductase (EC 1.1.1.133), no gene assigned.
- D-Glucose 1-phosphate + H+ + UTP → Diphosphate + UDPglucose in the cytosol. UTP-glucose-1-phosphate uridylyltransferase (irreversible) (EC 2.7.7.9), encoded by WP_075002427.1.
- H2O + 2 NAD+ + UDPglucose → 3 H+ + 2 NADH + UDP-D-glucuronate in the cytosol. UDPglucose 6-dehydrogenase (EC 1.1.1.22), encoded by WP_075001057.1 or WP_075002165.1 or WP_075002267.1.
- D-Fructose 6-phosphate + L-Glutamine → D-Glucosamine 6-phosphate + L-Glutamate in the cytosol. Glutamine-fructose-6-phosphate transaminase (EC 2.6.1.16), encoded by WP_019357088.1 or WP_075000895.1 or WP_075001632.1.
- D-Glucosamine 1-phosphate ⇌ D-Glucosamine 6-phosphate in the cytosol. Phosphoglucosamine mutase (EC 5.4.2.10), no gene assigned.
- D-Glutamate ⇌ L-Glutamate in the cytosol. Glutamate racemase (EC 5.1.1.3), encoded by WP_074999820.1.
- H2O + Two linked disacharide pentapeptide and tripeptide murein units (uncrosslinked, middle of chain) → D-Alanine + Two linked disacharide tetrapeptide and tripeptide murein units (uncrosslinked, middle of chain) in the extracellular space. Murein D,D-carboxypeptidase (murein5p3p) (periplasm) (EC 3.4.16.4), encoded by WP_074998883.1 or WP_074999262.1.
- H2O + 1D-myo-Inositol 1-phosphate → Myo-Inositol + Phosphate in the cytosol. Myo-inositol 1-phosphatase (EC 3.1.3.25), encoded by WP_075000054.1 or WP_075001650.1 or WP_075003341.1.
- Acetyl-CoA + Undecaprenyl diphosphate galactose-rhamnose-mannose-abequose → CoA + Undecaprenyl diphosphate galactose-rhamnose-mannose-abequose-acetyl in the cytosol. O-antigen Acetyl-Transferase, no gene assigned.
- H2O + Undecaprenyl diphosphate → H+ + Phosphate + Undecaprenyl phosphate in the cytosol. Undecaprenyl-diphosphatase, encoded by WP_074999738.1 or WP_075003182.1.
- GDP-D-mannose + H2O → GMP + 2 H+ + D-Mannose 1-phosphate in the cytosol. GDP-mannose phyrophosphatase (EC 3.6.1.21), no gene assigned.
- GDP + H+ + D-Mannose 1-phosphate → GDP-D-mannose + Phosphate in the cytosol. Mannose-1-phosphate guanylyltransferase (GDP) (EC 2.7.7.22), encoded by WP_075002256.1.

Genes: WP_079171898.1, WP_074998512.1, WP_074999200.1, WP_074999497.1, WP_074999747.1, WP_074999748.1, WP_075000934.1, WP_074998589.1, WP_079171917.1, WP_075000092.1, WP_075002482.1, WP_075001609.1, WP_075001086.1, WP_075001462.1, WP_075002263.1, WP_074999173.1, WP_075000565.1, WP_075002985.1, WP_079171902.1, WP_079171928.1, WP_079172072.1, WP_075002327.1, WP_075001047.1, WP_075002427.1, WP_019357088.1, WP_075000895.1, WP_075001632.1, WP_074999820.1, WP_075002256.1, WP_075001509.1, WP_074998883.1, WP_074999262.1, WP_075000054.1, WP_075001650.1, WP_075003341.1, WP_074998298.1, WP_075001041.1, WP_074998085.1, WP_074998749.1, WP_074999686.1, WP_074999842.1, WP_074999905.1, WP_075003543.1, WP_074998295.1, WP_079171679.1, WP_074999929.1, WP_075003449.1, WP_074999738.1, WP_075003182.1, WP_075001057.1, WP_075002165.1, WP_075002267.1, WP_074998299.1

Subsystem: Cell Envelope Biosynthesis